Atrazine degradation - Bradyrhizobium genosp. P
KEGG pathway bgep00791
Organism: Bradyrhizobium genosp. P (Prokaryotes > Bacteria > Alphaproteobacteria > Bradyrhizobium)
The steps and any description are KEGG's general ones. This genome's genes are matched to them by orthology.
Class: Metabolism > Xenobiotics biodegradation and metabolism

[Reactions]
- Urea => CO2. Urea + H2O <=> CO2 + 2 Ammonia (R00131, EC 3.5.1.5). Catalysed by urease subunit alpha: ureC (ACP2YO_04995); urease subunit beta: ACP2YO_04985; urease subunit gamma: ACP2YO_04980.
- Urea-1-carboxylate => CO2. Urea-1-carboxylate + H2O <=> 2 CO2 + 2 Ammonia (R00005, EC 3.5.1.54). Catalysed by allophanate hydrolase: atzF (ACP2YO_04515).
- Urea => HCO3-. Urea + 2 H2O <=> HCO3- + 2 Ammonia (R13420, EC 3.5.1.5). Catalysed by urease subunit alpha: ureC; urease subunit beta: ACP2YO_04985; urease subunit gamma: ACP2YO_04980.
- 1-Carboxybiuret => Urea-1,3-dicarboxylate. 1-Carboxybiuret + H2O <=> Urea-1,3-dicarboxylate + Ammonia (R12333, EC 3.5.1.131). Catalysed by 1-carboxybiuret hydrolase: ACP2YO_04500.
- Biuret => Urea-1-carboxylate. Biuret + H2O <=> Urea-1-carboxylate + Ammonia (R05563, EC 3.5.1.84). Catalysed by biuret amidohydrolase: ACP2YO_33085, ACP2YO_33130.
